Tricarboxylic acid cycle in Anaerocolumna chitinilytica

Class: Carbohydrate metabolism. Proteins placed by automatic annotation (unreviewed entries).

Sub-pathway: isocitrate from oxaloacetate
Step 1 of 2: citrate synthase (unknown stereospecificity) (EC 2.3.3.16); citrate (Si)-synthase (EC 2.3.3.1). Genes: bsdcttw_08360 (A0A7I8DL73)
  oxaloacetate + acetyl-CoA + H2O = citrate + CoA + H(+) [RHEA:16845]
Step 2 of 2: aconitate hydratase (EC 4.2.1.3). Genes: citB (bsdcttw_39440, A0A7I8DR57)
  citrate = D-threo-isocitrate [RHEA:10336]

Not placed at a step:
Other members. Genes: bsdcttw_28710 (A0A7I8DN61)
